Biosynthesis of secondary metabolites in Eremothecium sinecaudum (part 3 of 6)
Subsystem of ecModel_batch_improved (Yeast-Species-GEMs, ec_Eremothecium_sinecaudum_GEM), a genome-scale metabolic model of Eremothecium sinecaudum. It holds 870 reactions and 228 genes.

363. phosphatidyl-N-methylethanolamine methyltransferase (1-16:0, 2-16:1), ER membrane (No1)
   S-adenosyl-L-methionine [endoplasmic reticulum membrane] + phosphatidyl-N-methylethanolamine (1-16:0, 2-16:1) [endoplasmic reticulum membrane] + 3.9683e-05 prot_A0A0X8HTK2 [cytoplasm] -> H+ [endoplasmic reticulum membrane] + S-adenosyl-L-homocysteine [endoplasmic reticulum membrane] + phosphatidyl-N,N-dimethylethanolamine (1-16:0, 2-16:1) [endoplasmic reticulum membrane]
   Genes: A0A0X8HTK2_9SACH

364. phosphatidyl-N,N-dimethylethanolamine methyltransferase (1-16:0, 2-16:1), ER membrane (No1)
   S-adenosyl-L-methionine [endoplasmic reticulum membrane] + phosphatidyl-N,N-dimethylethanolamine (1-16:0, 2-16:1) [endoplasmic reticulum membrane] + 3.9683e-05 prot_A0A0X8HTK2 [cytoplasm] -> H+ [endoplasmic reticulum membrane] + S-adenosyl-L-homocysteine [endoplasmic reticulum membrane] + phosphatidylcholine (1-16:0, 2-16:1) [endoplasmic reticulum membrane]
   Genes: A0A0X8HTK2_9SACH

365. PE methyltransferase (1-16:0, 2-16:1), ER membrane (No2)
   pmet_r_2488 [endoplasmic reticulum membrane] + 3.9683e-05 prot_A0A0X8HTK2 [cytoplasm] -> H+ [endoplasmic reticulum membrane] + S-adenosyl-L-homocysteine [endoplasmic reticulum membrane] + phosphatidyl-N-methylethanolamine (1-16:0, 2-16:1) [endoplasmic reticulum membrane]
   Genes: A0A0X8HTK2_9SACH

366. cholinephosphotransferase (1-16:0, 2-16:1), ER membrane, EC 2.7.8.1, 2.7.8.2
   diglyceride (1-16:0, 2-16:1) + CDP-choline -> H+ + CMP + phosphatidylcholine (1-16:0, 2-16:1)  (endoplasmic reticulum membrane)
   Genes: A0A109UYB3_9SACH

367. CDP-diacylglycerol synthase (1-16:0, 2-16:1), ER membrane (No1)
   H+ [endoplasmic reticulum membrane] + phosphatidate (1-16:0, 2-16:1) [endoplasmic reticulum membrane] + CTP [endoplasmic reticulum membrane] + 3.1141e-05 prot_A0A0X8HUR8 [cytoplasm] -> diphosphate [endoplasmic reticulum membrane] + CDP-diacylglycerol (1-16:0, 2-16:1) [endoplasmic reticulum membrane]
   Genes: A0A0X8HUR8_9SACH

368. PS synthase (1-16:0, 2-16:1), ER membrane (No1)
   CDP-diacylglycerol (1-16:0, 2-16:1) [endoplasmic reticulum membrane] + L-serine [endoplasmic reticulum membrane] + 0.00017921 prot_A0A0X8HVW8 [cytoplasm] -> H+ [endoplasmic reticulum membrane] + CMP [endoplasmic reticulum membrane] + phosphatidyl-L-serine (1-16:0, 2-16:1) [endoplasmic reticulum membrane]
   Genes: A0A0X8HVW8_9SACH

369. CDP-diacylglycerol synthase (1-16:0, 2-16:1), ER membrane (reversible) (No1)
   diphosphate [endoplasmic reticulum membrane] + CDP-diacylglycerol (1-16:0, 2-16:1) [endoplasmic reticulum membrane] + 3.1141e-05 prot_A0A0X8HUR8 [cytoplasm] -> H+ [endoplasmic reticulum membrane] + phosphatidate (1-16:0, 2-16:1) [endoplasmic reticulum membrane] + CTP [endoplasmic reticulum membrane]
   Genes: A0A0X8HUR8_9SACH

370. DAG kinase (1-18:0, 2-16:1), ER membrane, EC 2.7.1.174
   diglyceride (1-18:0, 2-16:1) + CTP -> H+ + phosphatidate (1-18:0, 2-16:1) + CDP  (endoplasmic reticulum membrane)
   Genes: A0A0X8HRR8_9SACH

371. PA phosphatase (1-18:0, 2-16:1), ER membrane, EC 3.1.3.4
   H2O + phosphatidate (1-18:0, 2-16:1) -> phosphate + diglyceride (1-18:0, 2-16:1)  (endoplasmic reticulum membrane)
   Genes: A0A109UZ06_9SACH

372. ethanolaminephosphotransferase (1-18:0, 2-16:1), ER membrane, EC 2.7.8.1, 2.7.8.2
   diglyceride (1-18:0, 2-16:1) + CDP-ethanolamine -> H+ + CMP + phosphatidylethanolamine (1-18:0, 2-16:1)  (endoplasmic reticulum membrane)
   Genes: A0A109UYB3_9SACH

373. PE methyltransferase (1-18:0, 2-16:1), ER membrane (arm)
   S-adenosyl-L-methionine + phosphatidylethanolamine (1-18:0, 2-16:1) -> pmet_r_2490  (endoplasmic reticulum membrane)
   Genes: A0A0X8HUT1_9SACH or A0A0X8HTK2_9SACH

374. PE methyltransferase (1-18:0, 2-16:1), ER membrane (No1)
   9.7012e-06 prot_A0A0X8HUT1 [cytoplasm] + pmet_r_2490 [endoplasmic reticulum membrane] -> H+ [endoplasmic reticulum membrane] + S-adenosyl-L-homocysteine [endoplasmic reticulum membrane] + phosphatidyl-N-methylethanolamine (1-18:0, 2-16:1) [endoplasmic reticulum membrane]
   Genes: A0A0X8HUT1_9SACH

375. phosphatidyl-N-methylethanolamine methyltransferase (1-18:0, 2-16:1), ER membrane (No1)
   S-adenosyl-L-methionine [endoplasmic reticulum membrane] + phosphatidyl-N-methylethanolamine (1-18:0, 2-16:1) [endoplasmic reticulum membrane] + 3.9683e-05 prot_A0A0X8HTK2 [cytoplasm] -> H+ [endoplasmic reticulum membrane] + S-adenosyl-L-homocysteine [endoplasmic reticulum membrane] + phosphatidyl-N,N-dimethylethanolamine (1-18:0, 2-16:1) [endoplasmic reticulum membrane]
   Genes: A0A0X8HTK2_9SACH

376. phosphatidyl-N,N-dimethylethanolamine methyltransferase (1-18:0, 2-16:1), ER membrane (No1)
   S-adenosyl-L-methionine [endoplasmic reticulum membrane] + phosphatidyl-N,N-dimethylethanolamine (1-18:0, 2-16:1) [endoplasmic reticulum membrane] + 3.9683e-05 prot_A0A0X8HTK2 [cytoplasm] -> H+ [endoplasmic reticulum membrane] + S-adenosyl-L-homocysteine [endoplasmic reticulum membrane] + phosphatidylcholine (1-18:0, 2-16:1) [endoplasmic reticulum membrane]
   Genes: A0A0X8HTK2_9SACH

377. PE methyltransferase (1-18:0, 2-16:1), ER membrane (No2)
   3.9683e-05 prot_A0A0X8HTK2 [cytoplasm] + pmet_r_2490 [endoplasmic reticulum membrane] -> H+ [endoplasmic reticulum membrane] + S-adenosyl-L-homocysteine [endoplasmic reticulum membrane] + phosphatidyl-N-methylethanolamine (1-18:0, 2-16:1) [endoplasmic reticulum membrane]
   Genes: A0A0X8HTK2_9SACH

378. cholinephosphotransferase (1-18:0, 2-16:1), ER membrane, EC 2.7.8.1, 2.7.8.2
   diglyceride (1-18:0, 2-16:1) + CDP-choline -> H+ + CMP + phosphatidylcholine (1-18:0, 2-16:1)  (endoplasmic reticulum membrane)
   Genes: A0A109UYB3_9SACH

379. CDP-diacylglycerol synthase (1-18:0, 2-16:1), ER membrane (No1)
   H+ [endoplasmic reticulum membrane] + phosphatidate (1-18:0, 2-16:1) [endoplasmic reticulum membrane] + CTP [endoplasmic reticulum membrane] + 3.1141e-05 prot_A0A0X8HUR8 [cytoplasm] -> diphosphate [endoplasmic reticulum membrane] + CDP-diacylglycerol (1-18:0, 2-16:1) [endoplasmic reticulum membrane]
   Genes: A0A0X8HUR8_9SACH

380. PS synthase (1-18:0, 2-16:1), ER membrane (No1)
   CDP-diacylglycerol (1-18:0, 2-16:1) [endoplasmic reticulum membrane] + L-serine [endoplasmic reticulum membrane] + 0.00017921 prot_A0A0X8HVW8 [cytoplasm] -> H+ [endoplasmic reticulum membrane] + CMP [endoplasmic reticulum membrane] + phosphatidyl-L-serine (1-18:0, 2-16:1) [endoplasmic reticulum membrane]
   Genes: A0A0X8HVW8_9SACH

381. CDP-diacylglycerol synthase (1-18:0, 2-16:1), ER membrane (reversible) (No1)
   diphosphate [endoplasmic reticulum membrane] + CDP-diacylglycerol (1-18:0, 2-16:1) [endoplasmic reticulum membrane] + 3.1141e-05 prot_A0A0X8HUR8 [cytoplasm] -> H+ [endoplasmic reticulum membrane] + phosphatidate (1-18:0, 2-16:1) [endoplasmic reticulum membrane] + CTP [endoplasmic reticulum membrane]
   Genes: A0A0X8HUR8_9SACH

382. DAG kinase (1-18:1, 2-16:1), ER membrane, EC 2.7.1.174
   diglyceride (1-18:1, 2-16:1) + CTP -> H+ + phosphatidate (1-18:1, 2-16:1) + CDP  (endoplasmic reticulum membrane)
   Genes: A0A0X8HRR8_9SACH

383. PA phosphatase (1-18:1, 2-16:1), ER membrane, EC 3.1.3.4
   H2O + phosphatidate (1-18:1, 2-16:1) -> phosphate + diglyceride (1-18:1, 2-16:1)  (endoplasmic reticulum membrane)
   Genes: A0A109UZ06_9SACH

384. ethanolaminephosphotransferase (1-18:1, 2-16:1), ER membrane, EC 2.7.8.1, 2.7.8.2
   diglyceride (1-18:1, 2-16:1) + CDP-ethanolamine -> H+ + CMP + phosphatidylethanolamine (1-18:1, 2-16:1)  (endoplasmic reticulum membrane)
   Genes: A0A109UYB3_9SACH

385. PE methyltransferase (1-18:1, 2-16:1), ER membrane (arm)
   S-adenosyl-L-methionine + phosphatidylethanolamine (1-18:1, 2-16:1) -> pmet_r_2491  (endoplasmic reticulum membrane)
   Genes: A0A0X8HUT1_9SACH or A0A0X8HTK2_9SACH

386. PE methyltransferase (1-18:1, 2-16:1), ER membrane (No1)
   9.7012e-06 prot_A0A0X8HUT1 [cytoplasm] + pmet_r_2491 [endoplasmic reticulum membrane] -> H+ [endoplasmic reticulum membrane] + S-adenosyl-L-homocysteine [endoplasmic reticulum membrane] + phosphatidyl-N-methylethanolamine (1-18:1, 2-16:1) [endoplasmic reticulum membrane]
   Genes: A0A0X8HUT1_9SACH

387. phosphatidyl-N-methylethanolamine methyltransferase (1-18:1, 2-16:1), ER membrane (No1)
   S-adenosyl-L-methionine [endoplasmic reticulum membrane] + phosphatidyl-N-methylethanolamine (1-18:1, 2-16:1) [endoplasmic reticulum membrane] + 3.9683e-05 prot_A0A0X8HTK2 [cytoplasm] -> H+ [endoplasmic reticulum membrane] + S-adenosyl-L-homocysteine [endoplasmic reticulum membrane] + phosphatidyl-N,N-dimethylethanolamine (1-18:1, 2-16:1) [endoplasmic reticulum membrane]
   Genes: A0A0X8HTK2_9SACH

388. phosphatidyl-N,N-dimethylethanolamine methyltransferase (1-18:1, 2-16:1), ER membrane (No1)
   S-adenosyl-L-methionine [endoplasmic reticulum membrane] + phosphatidyl-N,N-dimethylethanolamine (1-18:1, 2-16:1) [endoplasmic reticulum membrane] + 3.9683e-05 prot_A0A0X8HTK2 [cytoplasm] -> H+ [endoplasmic reticulum membrane] + S-adenosyl-L-homocysteine [endoplasmic reticulum membrane] + phosphatidylcholine (1-18:1, 2-16:1) [endoplasmic reticulum membrane]
   Genes: A0A0X8HTK2_9SACH

389. PE methyltransferase (1-18:1, 2-16:1), ER membrane (No2)
   3.9683e-05 prot_A0A0X8HTK2 [cytoplasm] + pmet_r_2491 [endoplasmic reticulum membrane] -> H+ [endoplasmic reticulum membrane] + S-adenosyl-L-homocysteine [endoplasmic reticulum membrane] + phosphatidyl-N-methylethanolamine (1-18:1, 2-16:1) [endoplasmic reticulum membrane]
   Genes: A0A0X8HTK2_9SACH

390. cholinephosphotransferase (1-18:1, 2-16:1), ER membrane, EC 2.7.8.1, 2.7.8.2
   diglyceride (1-18:1, 2-16:1) + CDP-choline -> H+ + CMP + phosphatidylcholine (1-18:1, 2-16:1)  (endoplasmic reticulum membrane)
   Genes: A0A109UYB3_9SACH

391. CDP-diacylglycerol synthase (1-18:1, 2-16:1), ER membrane (No1)
   H+ [endoplasmic reticulum membrane] + phosphatidate (1-18:1, 2-16:1) [endoplasmic reticulum membrane] + CTP [endoplasmic reticulum membrane] + 3.1141e-05 prot_A0A0X8HUR8 [cytoplasm] -> diphosphate [endoplasmic reticulum membrane] + CDP-diacylglycerol (1-18:1, 2-16:1) [endoplasmic reticulum membrane]
   Genes: A0A0X8HUR8_9SACH

392. PS synthase (1-18:1, 2-16:1), ER membrane (No1)
   CDP-diacylglycerol (1-18:1, 2-16:1) [endoplasmic reticulum membrane] + L-serine [endoplasmic reticulum membrane] + 0.00017921 prot_A0A0X8HVW8 [cytoplasm] -> H+ [endoplasmic reticulum membrane] + CMP [endoplasmic reticulum membrane] + phosphatidyl-L-serine (1-18:1, 2-16:1) [endoplasmic reticulum membrane]
   Genes: A0A0X8HVW8_9SACH

393. CDP-diacylglycerol synthase (1-18:1, 2-16:1), ER membrane (reversible) (No1)
   diphosphate [endoplasmic reticulum membrane] + CDP-diacylglycerol (1-18:1, 2-16:1) [endoplasmic reticulum membrane] + 3.1141e-05 prot_A0A0X8HUR8 [cytoplasm] -> H+ [endoplasmic reticulum membrane] + phosphatidate (1-18:1, 2-16:1) [endoplasmic reticulum membrane] + CTP [endoplasmic reticulum membrane]
   Genes: A0A0X8HUR8_9SACH

394. DAG kinase (1-16:0, 2-18:1), ER membrane, EC 2.7.1.174
   diglyceride (1-16:0, 2-18:1) + CTP -> H+ + phosphatidate (1-16:0, 2-18:1) + CDP  (endoplasmic reticulum membrane)
   Genes: A0A0X8HRR8_9SACH

395. PA phosphatase (1-16:0, 2-18:1), ER membrane, EC 3.1.3.4
   H2O + phosphatidate (1-16:0, 2-18:1) -> phosphate + diglyceride (1-16:0, 2-18:1)  (endoplasmic reticulum membrane)
   Genes: A0A109UZ06_9SACH

396. ethanolaminephosphotransferase (1-16:0, 2-18:1), ER membrane, EC 2.7.8.1, 2.7.8.2
   diglyceride (1-16:0, 2-18:1) + CDP-ethanolamine -> H+ + CMP + phosphatidylethanolamine (1-16:0, 2-18:1)  (endoplasmic reticulum membrane)
   Genes: A0A109UYB3_9SACH

397. PE methyltransferase (1-16:0, 2-18:1), ER membrane (arm)
   S-adenosyl-L-methionine + phosphatidylethanolamine (1-16:0, 2-18:1) -> pmet_r_2492  (endoplasmic reticulum membrane)
   Genes: A0A0X8HUT1_9SACH or A0A0X8HTK2_9SACH

398. PE methyltransferase (1-16:0, 2-18:1), ER membrane (No1)
   9.7012e-06 prot_A0A0X8HUT1 [cytoplasm] + pmet_r_2492 [endoplasmic reticulum membrane] -> H+ [endoplasmic reticulum membrane] + S-adenosyl-L-homocysteine [endoplasmic reticulum membrane] + phosphatidyl-N-methylethanolamine (1-16:0, 2-18:1) [endoplasmic reticulum membrane]
   Genes: A0A0X8HUT1_9SACH

399. phosphatidyl-N-methylethanolamine methyltransferase (1-16:0, 2-18:1), ER membrane (No1)
   S-adenosyl-L-methionine [endoplasmic reticulum membrane] + phosphatidyl-N-methylethanolamine (1-16:0, 2-18:1) [endoplasmic reticulum membrane] + 3.9683e-05 prot_A0A0X8HTK2 [cytoplasm] -> H+ [endoplasmic reticulum membrane] + S-adenosyl-L-homocysteine [endoplasmic reticulum membrane] + phosphatidyl-N,N-dimethylethanolamine (1-16:0, 2-18:1) [endoplasmic reticulum membrane]
   Genes: A0A0X8HTK2_9SACH

400. phosphatidyl-N,N-dimethylethanolamine methyltransferase (1-16:0, 2-18:1), ER membrane (No1)
   S-adenosyl-L-methionine [endoplasmic reticulum membrane] + phosphatidyl-N,N-dimethylethanolamine (1-16:0, 2-18:1) [endoplasmic reticulum membrane] + 3.9683e-05 prot_A0A0X8HTK2 [cytoplasm] -> H+ [endoplasmic reticulum membrane] + S-adenosyl-L-homocysteine [endoplasmic reticulum membrane] + phosphatidylcholine (1-16:0, 2-18:1) [endoplasmic reticulum membrane]
   Genes: A0A0X8HTK2_9SACH

401. PE methyltransferase (1-16:0, 2-18:1), ER membrane (No2)
   3.9683e-05 prot_A0A0X8HTK2 [cytoplasm] + pmet_r_2492 [endoplasmic reticulum membrane] -> H+ [endoplasmic reticulum membrane] + S-adenosyl-L-homocysteine [endoplasmic reticulum membrane] + phosphatidyl-N-methylethanolamine (1-16:0, 2-18:1) [endoplasmic reticulum membrane]
   Genes: A0A0X8HTK2_9SACH

402. cholinephosphotransferase (1-16:0, 2-18:1), ER membrane, EC 2.7.8.1, 2.7.8.2
   diglyceride (1-16:0, 2-18:1) + CDP-choline -> H+ + CMP + phosphatidylcholine (1-16:0, 2-18:1)  (endoplasmic reticulum membrane)
   Genes: A0A109UYB3_9SACH

403. CDP-diacylglycerol synthase (1-16:0, 2-18:1), ER membrane (No1)
   H+ [endoplasmic reticulum membrane] + phosphatidate (1-16:0, 2-18:1) [endoplasmic reticulum membrane] + CTP [endoplasmic reticulum membrane] + 3.1141e-05 prot_A0A0X8HUR8 [cytoplasm] -> diphosphate [endoplasmic reticulum membrane] + CDP-diacylglycerol (1-16:0, 2-18:1) [endoplasmic reticulum membrane]
   Genes: A0A0X8HUR8_9SACH

404. PS synthase (1-16:0, 2-18:1), ER membrane (No1)
   CDP-diacylglycerol (1-16:0, 2-18:1) [endoplasmic reticulum membrane] + L-serine [endoplasmic reticulum membrane] + 0.00017921 prot_A0A0X8HVW8 [cytoplasm] -> H+ [endoplasmic reticulum membrane] + CMP [endoplasmic reticulum membrane] + phosphatidyl-L-serine (1-16:0, 2-18:1) [endoplasmic reticulum membrane]
   Genes: A0A0X8HVW8_9SACH

405. CDP-diacylglycerol synthase (1-16:0, 2-18:1), ER membrane (reversible) (No1)
   diphosphate [endoplasmic reticulum membrane] + CDP-diacylglycerol (1-16:0, 2-18:1) [endoplasmic reticulum membrane] + 3.1141e-05 prot_A0A0X8HUR8 [cytoplasm] -> H+ [endoplasmic reticulum membrane] + phosphatidate (1-16:0, 2-18:1) [endoplasmic reticulum membrane] + CTP [endoplasmic reticulum membrane]
   Genes: A0A0X8HUR8_9SACH

406. DAG kinase (1-16:1, 2-18:1), ER membrane, EC 2.7.1.174
   diglyceride (1-16:1, 2-18:1) + CTP -> H+ + phosphatidate (1-16:1, 2-18:1) + CDP  (endoplasmic reticulum membrane)
   Genes: A0A0X8HRR8_9SACH

407. PA phosphatase (1-16:1, 2-18:1), ER membrane, EC 3.1.3.4
   H2O + phosphatidate (1-16:1, 2-18:1) -> phosphate + diglyceride (1-16:1, 2-18:1)  (endoplasmic reticulum membrane)
   Genes: A0A109UZ06_9SACH

408. ethanolaminephosphotransferase (1-16:1, 2-18:1), ER membrane, EC 2.7.8.1, 2.7.8.2
   diglyceride (1-16:1, 2-18:1) + CDP-ethanolamine -> H+ + CMP + phosphatidylethanolamine (1-16:1, 2-18:1)  (endoplasmic reticulum membrane)
   Genes: A0A109UYB3_9SACH

409. PE methyltransferase (1-16:1, 2-18:1), ER membrane (arm)
   S-adenosyl-L-methionine + phosphatidylethanolamine (1-16:1, 2-18:1) -> pmet_r_2493  (endoplasmic reticulum membrane)
   Genes: A0A0X8HUT1_9SACH or A0A0X8HTK2_9SACH

410. PE methyltransferase (1-16:1, 2-18:1), ER membrane (No1)
   9.7012e-06 prot_A0A0X8HUT1 [cytoplasm] + pmet_r_2493 [endoplasmic reticulum membrane] -> H+ [endoplasmic reticulum membrane] + S-adenosyl-L-homocysteine [endoplasmic reticulum membrane] + phosphatidyl-N-methylethanolamine (1-16:1, 2-18:1) [endoplasmic reticulum membrane]
   Genes: A0A0X8HUT1_9SACH

411. phosphatidyl-N-methylethanolamine methyltransferase (1-16:1, 2-18:1), ER membrane (No1)
   S-adenosyl-L-methionine [endoplasmic reticulum membrane] + phosphatidyl-N-methylethanolamine (1-16:1, 2-18:1) [endoplasmic reticulum membrane] + 3.9683e-05 prot_A0A0X8HTK2 [cytoplasm] -> H+ [endoplasmic reticulum membrane] + S-adenosyl-L-homocysteine [endoplasmic reticulum membrane] + phosphatidyl-N,N-dimethylethanolamine (1-16:1, 2-18:1) [endoplasmic reticulum membrane]
   Genes: A0A0X8HTK2_9SACH

412. phosphatidyl-N,N-dimethylethanolamine methyltransferase (1-16:1, 2-18:1), ER membrane (No1)
   S-adenosyl-L-methionine [endoplasmic reticulum membrane] + phosphatidyl-N,N-dimethylethanolamine (1-16:1, 2-18:1) [endoplasmic reticulum membrane] + 3.9683e-05 prot_A0A0X8HTK2 [cytoplasm] -> H+ [endoplasmic reticulum membrane] + S-adenosyl-L-homocysteine [endoplasmic reticulum membrane] + phosphatidylcholine (1-16:1, 2-18:1) [endoplasmic reticulum membrane]
   Genes: A0A0X8HTK2_9SACH

413. PE methyltransferase (1-16:1, 2-18:1), ER membrane (No2)
   3.9683e-05 prot_A0A0X8HTK2 [cytoplasm] + pmet_r_2493 [endoplasmic reticulum membrane] -> H+ [endoplasmic reticulum membrane] + S-adenosyl-L-homocysteine [endoplasmic reticulum membrane] + phosphatidyl-N-methylethanolamine (1-16:1, 2-18:1) [endoplasmic reticulum membrane]
   Genes: A0A0X8HTK2_9SACH

414. cholinephosphotransferase (1-16:1, 2-18:1), ER membrane, EC 2.7.8.1, 2.7.8.2
   diglyceride (1-16:1, 2-18:1) + CDP-choline -> H+ + CMP + phosphatidylcholine (1-16:1, 2-18:1)  (endoplasmic reticulum membrane)
   Genes: A0A109UYB3_9SACH

415. CDP-diacylglycerol synthase (1-16:1, 2-18:1), ER membrane (No1)
   H+ [endoplasmic reticulum membrane] + phosphatidate (1-16:1, 2-18:1) [endoplasmic reticulum membrane] + CTP [endoplasmic reticulum membrane] + 3.1141e-05 prot_A0A0X8HUR8 [cytoplasm] -> diphosphate [endoplasmic reticulum membrane] + CDP-diacylglycerol (1-16:1, 2-18:1) [endoplasmic reticulum membrane]
   Genes: A0A0X8HUR8_9SACH

416. PS synthase (1-16:1, 2-18:1), ER membrane (No1)
   CDP-diacylglycerol (1-16:1, 2-18:1) [endoplasmic reticulum membrane] + L-serine [endoplasmic reticulum membrane] + 0.00017921 prot_A0A0X8HVW8 [cytoplasm] -> H+ [endoplasmic reticulum membrane] + CMP [endoplasmic reticulum membrane] + phosphatidyl-L-serine (1-16:1, 2-18:1) [endoplasmic reticulum membrane]
   Genes: A0A0X8HVW8_9SACH

417. CDP-diacylglycerol synthase (1-16:1, 2-18:1), ER membrane (reversible) (No1)
   diphosphate [endoplasmic reticulum membrane] + CDP-diacylglycerol (1-16:1, 2-18:1) [endoplasmic reticulum membrane] + 3.1141e-05 prot_A0A0X8HUR8 [cytoplasm] -> H+ [endoplasmic reticulum membrane] + phosphatidate (1-16:1, 2-18:1) [endoplasmic reticulum membrane] + CTP [endoplasmic reticulum membrane]
   Genes: A0A0X8HUR8_9SACH

418. DAG kinase (1-18:0, 2-18:1), ER membrane, EC 2.7.1.174
   diglyceride (1-18:0, 2-18:1) + CTP -> H+ + phosphatidate (1-18:0, 2-18:1) + CDP  (endoplasmic reticulum membrane)
   Genes: A0A0X8HRR8_9SACH

419. PA phosphatase (1-18:0, 2-18:1), ER membrane, EC 3.1.3.4
   H2O + phosphatidate (1-18:0, 2-18:1) -> phosphate + diglyceride (1-18:0, 2-18:1)  (endoplasmic reticulum membrane)
   Genes: A0A109UZ06_9SACH

420. ethanolaminephosphotransferase (1-18:0, 2-18:1), ER membrane, EC 2.7.8.1, 2.7.8.2
   diglyceride (1-18:0, 2-18:1) + CDP-ethanolamine -> H+ + CMP + phosphatidylethanolamine (1-18:0, 2-18:1)  (endoplasmic reticulum membrane)
   Genes: A0A109UYB3_9SACH

421. PE methyltransferase (1-18:0, 2-18:1), ER membrane (arm)
   S-adenosyl-L-methionine + phosphatidylethanolamine (1-18:0, 2-18:1) -> pmet_r_2494  (endoplasmic reticulum membrane)
   Genes: A0A0X8HUT1_9SACH or A0A0X8HTK2_9SACH

422. PE methyltransferase (1-18:0, 2-18:1), ER membrane (No1)
   9.7012e-06 prot_A0A0X8HUT1 [cytoplasm] + pmet_r_2494 [endoplasmic reticulum membrane] -> H+ [endoplasmic reticulum membrane] + S-adenosyl-L-homocysteine [endoplasmic reticulum membrane] + phosphatidyl-N-methylethanolamine (1-18:0, 2-18:1) [endoplasmic reticulum membrane]
   Genes: A0A0X8HUT1_9SACH

423. phosphatidyl-N-methylethanolamine methyltransferase (1-18:0, 2-18:1), ER membrane (No1)
   S-adenosyl-L-methionine [endoplasmic reticulum membrane] + phosphatidyl-N-methylethanolamine (1-18:0, 2-18:1) [endoplasmic reticulum membrane] + 3.9683e-05 prot_A0A0X8HTK2 [cytoplasm] -> H+ [endoplasmic reticulum membrane] + S-adenosyl-L-homocysteine [endoplasmic reticulum membrane] + phosphatidyl-N,N-dimethylethanolamine (1-18:0, 2-18:1) [endoplasmic reticulum membrane]
   Genes: A0A0X8HTK2_9SACH

424. phosphatidyl-N,N-dimethylethanolamine methyltransferase (1-18:0, 2-18:1), ER membrane (No1)
   S-adenosyl-L-methionine [endoplasmic reticulum membrane] + phosphatidyl-N,N-dimethylethanolamine (1-18:0, 2-18:1) [endoplasmic reticulum membrane] + 3.9683e-05 prot_A0A0X8HTK2 [cytoplasm] -> H+ [endoplasmic reticulum membrane] + S-adenosyl-L-homocysteine [endoplasmic reticulum membrane] + phosphatidylcholine (1-18:0, 2-18:1) [endoplasmic reticulum membrane]
   Genes: A0A0X8HTK2_9SACH

425. PE methyltransferase (1-18:0, 2-18:1), ER membrane (No2)
   3.9683e-05 prot_A0A0X8HTK2 [cytoplasm] + pmet_r_2494 [endoplasmic reticulum membrane] -> H+ [endoplasmic reticulum membrane] + S-adenosyl-L-homocysteine [endoplasmic reticulum membrane] + phosphatidyl-N-methylethanolamine (1-18:0, 2-18:1) [endoplasmic reticulum membrane]
   Genes: A0A0X8HTK2_9SACH

426. cholinephosphotransferase (1-18:0, 2-18:1), ER membrane, EC 2.7.8.1, 2.7.8.2
   diglyceride (1-18:0, 2-18:1) + CDP-choline -> H+ + CMP + phosphatidylcholine (1-18:0, 2-18:1)  (endoplasmic reticulum membrane)
   Genes: A0A109UYB3_9SACH

427. CDP-diacylglycerol synthase (1-18:0, 2-18:1), ER membrane (No1)
   H+ [endoplasmic reticulum membrane] + phosphatidate (1-18:0, 2-18:1) [endoplasmic reticulum membrane] + CTP [endoplasmic reticulum membrane] + 3.1141e-05 prot_A0A0X8HUR8 [cytoplasm] -> diphosphate [endoplasmic reticulum membrane] + CDP-diacylglycerol (1-18:0, 2-18:1) [endoplasmic reticulum membrane]
   Genes: A0A0X8HUR8_9SACH

428. PS synthase (1-18:0, 2-18:1), ER membrane (No1)
   CDP-diacylglycerol (1-18:0, 2-18:1) [endoplasmic reticulum membrane] + L-serine [endoplasmic reticulum membrane] + 0.00017921 prot_A0A0X8HVW8 [cytoplasm] -> H+ [endoplasmic reticulum membrane] + CMP [endoplasmic reticulum membrane] + phosphatidyl-L-serine (1-18:0, 2-18:1) [endoplasmic reticulum membrane]
   Genes: A0A0X8HVW8_9SACH

429. CDP-diacylglycerol synthase (1-18:0, 2-18:1), ER membrane (reversible) (No1)
   diphosphate [endoplasmic reticulum membrane] + CDP-diacylglycerol (1-18:0, 2-18:1) [endoplasmic reticulum membrane] + 3.1141e-05 prot_A0A0X8HUR8 [cytoplasm] -> H+ [endoplasmic reticulum membrane] + phosphatidate (1-18:0, 2-18:1) [endoplasmic reticulum membrane] + CTP [endoplasmic reticulum membrane]
   Genes: A0A0X8HUR8_9SACH

430. DAG kinase (1-18:1, 2-18:1), ER membrane, EC 2.7.1.174
   diglyceride (1-18:1, 2-18:1) + CTP -> H+ + phosphatidate (1-18:1, 2-18:1) + CDP  (endoplasmic reticulum membrane)
   Genes: A0A0X8HRR8_9SACH

431. PA phosphatase (1-18:1, 2-18:1), ER membrane, EC 3.1.3.4
   H2O + phosphatidate (1-18:1, 2-18:1) -> phosphate + diglyceride (1-18:1, 2-18:1)  (endoplasmic reticulum membrane)
   Genes: A0A109UZ06_9SACH

432. ethanolaminephosphotransferase (1-18:1, 2-18:1), ER membrane, EC 2.7.8.1, 2.7.8.2
   diglyceride (1-18:1, 2-18:1) + CDP-ethanolamine -> H+ + CMP + phosphatidylethanolamine (1-18:1, 2-18:1)  (endoplasmic reticulum membrane)
   Genes: A0A109UYB3_9SACH

433. PE methyltransferase (1-18:1, 2-18:1), ER membrane (arm)
   S-adenosyl-L-methionine + phosphatidylethanolamine (1-18:1, 2-18:1) -> pmet_r_2495  (endoplasmic reticulum membrane)
   Genes: A0A0X8HUT1_9SACH or A0A0X8HTK2_9SACH

434. PE methyltransferase (1-18:1, 2-18:1), ER membrane (No1)
   9.7012e-06 prot_A0A0X8HUT1 [cytoplasm] + pmet_r_2495 [endoplasmic reticulum membrane] -> H+ [endoplasmic reticulum membrane] + S-adenosyl-L-homocysteine [endoplasmic reticulum membrane] + phosphatidyl-N-methylethanolamine (1-18:1, 2-18:1) [endoplasmic reticulum membrane]
   Genes: A0A0X8HUT1_9SACH

435. phosphatidyl-N-methylethanolamine methyltransferase (1-18:1, 2-18:1), ER membrane (No1)
   S-adenosyl-L-methionine [endoplasmic reticulum membrane] + phosphatidyl-N-methylethanolamine (1-18:1, 2-18:1) [endoplasmic reticulum membrane] + 3.9683e-05 prot_A0A0X8HTK2 [cytoplasm] -> H+ [endoplasmic reticulum membrane] + S-adenosyl-L-homocysteine [endoplasmic reticulum membrane] + phosphatidyl-N,N-dimethylethanolamine (1-18:1, 2-18:1) [endoplasmic reticulum membrane]
   Genes: A0A0X8HTK2_9SACH

436. phosphatidyl-N,N-dimethylethanolamine methyltransferase (1-18:1, 2-18:1), ER membrane (No1)
   S-adenosyl-L-methionine [endoplasmic reticulum membrane] + phosphatidyl-N,N-dimethylethanolamine (1-18:1, 2-18:1) [endoplasmic reticulum membrane] + 3.9683e-05 prot_A0A0X8HTK2 [cytoplasm] -> H+ [endoplasmic reticulum membrane] + S-adenosyl-L-homocysteine [endoplasmic reticulum membrane] + phosphatidylcholine (1-18:1, 2-18:1) [endoplasmic reticulum membrane]
   Genes: A0A0X8HTK2_9SACH

437. PE methyltransferase (1-18:1, 2-18:1), ER membrane (No2)
   3.9683e-05 prot_A0A0X8HTK2 [cytoplasm] + pmet_r_2495 [endoplasmic reticulum membrane] -> H+ [endoplasmic reticulum membrane] + S-adenosyl-L-homocysteine [endoplasmic reticulum membrane] + phosphatidyl-N-methylethanolamine (1-18:1, 2-18:1) [endoplasmic reticulum membrane]
   Genes: A0A0X8HTK2_9SACH

438. cholinephosphotransferase (1-18:1, 2-18:1), ER membrane, EC 2.7.8.1, 2.7.8.2
   diglyceride (1-18:1, 2-18:1) + CDP-choline -> H+ + CMP + phosphatidylcholine (1-18:1, 2-18:1)  (endoplasmic reticulum membrane)
   Genes: A0A109UYB3_9SACH

439. CDP-diacylglycerol synthase (1-18:1, 2-18:1), ER membrane (No1)
   H+ [endoplasmic reticulum membrane] + phosphatidate (1-18:1, 2-18:1) [endoplasmic reticulum membrane] + CTP [endoplasmic reticulum membrane] + 3.1141e-05 prot_A0A0X8HUR8 [cytoplasm] -> diphosphate [endoplasmic reticulum membrane] + CDP-diacylglycerol (1-18:1, 2-18:1) [endoplasmic reticulum membrane]
   Genes: A0A0X8HUR8_9SACH

440. PS synthase (1-18:1, 2-18:1), ER membrane (No1)
   CDP-diacylglycerol (1-18:1, 2-18:1) [endoplasmic reticulum membrane] + L-serine [endoplasmic reticulum membrane] + 0.00017921 prot_A0A0X8HVW8 [cytoplasm] -> H+ [endoplasmic reticulum membrane] + CMP [endoplasmic reticulum membrane] + phosphatidyl-L-serine (1-18:1, 2-18:1) [endoplasmic reticulum membrane]
   Genes: A0A0X8HVW8_9SACH

441. CDP-diacylglycerol synthase (1-18:1, 2-18:1), ER membrane (reversible) (No1)
   diphosphate [endoplasmic reticulum membrane] + CDP-diacylglycerol (1-18:1, 2-18:1) [endoplasmic reticulum membrane] + 3.1141e-05 prot_A0A0X8HUR8 [cytoplasm] -> H+ [endoplasmic reticulum membrane] + phosphatidate (1-18:1, 2-18:1) [endoplasmic reticulum membrane] + CTP [endoplasmic reticulum membrane]
   Genes: A0A0X8HUR8_9SACH

442. ethanolaminephosphotransferase (1-16:1, 2-16:1), ER membrane, EC 2.7.8.1, 2.7.8.2
   diglyceride (1-16:1, 2-16:1) + CDP-ethanolamine -> H+ + CMP + phosphatidylethanolamine (1-16:1, 2-16:1)  (endoplasmic reticulum membrane)
   Genes: A0A109UYB3_9SACH

443. PE methyltransferase (1-16:1, 2-16:1), ER membrane (arm)
   S-adenosyl-L-methionine + phosphatidylethanolamine (1-16:1, 2-16:1) -> pmet_r_2489  (endoplasmic reticulum membrane)
   Genes: A0A0X8HUT1_9SACH or A0A0X8HTK2_9SACH

444. PE methyltransferase (1-16:1, 2-16:1), ER membrane (No1)
   9.7012e-06 prot_A0A0X8HUT1 [cytoplasm] + pmet_r_2489 [endoplasmic reticulum membrane] -> H+ [endoplasmic reticulum membrane] + S-adenosyl-L-homocysteine [endoplasmic reticulum membrane] + phosphatidyl-N-methylethanolamine (1-16:1, 2-16:1) [endoplasmic reticulum membrane]
   Genes: A0A0X8HUT1_9SACH

445. phosphatidyl-N-methylethanolamine methyltransferase (1-16:1, 2-16:1), ER membrane (No1)
   S-adenosyl-L-methionine [endoplasmic reticulum membrane] + phosphatidyl-N-methylethanolamine (1-16:1, 2-16:1) [endoplasmic reticulum membrane] + 3.9683e-05 prot_A0A0X8HTK2 [cytoplasm] -> H+ [endoplasmic reticulum membrane] + S-adenosyl-L-homocysteine [endoplasmic reticulum membrane] + phosphatidyl-N,N-dimethylethanolamine (1-16:1, 2-16:1) [endoplasmic reticulum membrane]
   Genes: A0A0X8HTK2_9SACH

446. phosphatidyl-N,N-dimethylethanolamine methyltransferase (1-16:1, 2-16:1), ER membrane (No1)
   S-adenosyl-L-methionine [endoplasmic reticulum membrane] + phosphatidyl-N,N-dimethylethanolamine (1-16:1, 2-16:1) [endoplasmic reticulum membrane] + 3.9683e-05 prot_A0A0X8HTK2 [cytoplasm] -> H+ [endoplasmic reticulum membrane] + S-adenosyl-L-homocysteine [endoplasmic reticulum membrane] + phosphatidylcholine (1-16:1, 2-16:1) [endoplasmic reticulum membrane]
   Genes: A0A0X8HTK2_9SACH

447. PE methyltransferase (1-16:1, 2-16:1), ER membrane (No2)
   3.9683e-05 prot_A0A0X8HTK2 [cytoplasm] + pmet_r_2489 [endoplasmic reticulum membrane] -> H+ [endoplasmic reticulum membrane] + S-adenosyl-L-homocysteine [endoplasmic reticulum membrane] + phosphatidyl-N-methylethanolamine (1-16:1, 2-16:1) [endoplasmic reticulum membrane]
   Genes: A0A0X8HTK2_9SACH

448. cholinephosphotransferase (1-16:1, 2-16:1), ER membrane, EC 2.7.8.1, 2.7.8.2
   diglyceride (1-16:1, 2-16:1) + CDP-choline -> H+ + CMP + phosphatidylcholine (1-16:1, 2-16:1)  (endoplasmic reticulum membrane)
   Genes: A0A109UYB3_9SACH

449. 1-acyl-sn-glycerol-3-phosphate acyltransferase (1-16:1, 2-18:1), ER membrane (arm)
   oleoyl-CoA + 1-acyl-sn-glycerol 3-phosphate (16:1) -> pmet_r_2335  (endoplasmic reticulum membrane)
   Genes: A0A109UVZ2_9SACH or A0A0X8HRH7_9SACH

450. 1-acyl-sn-glycerol-3-phosphate acyltransferase (1-16:1, 2-18:1), ER membrane (No1)
   0.0037037 prot_A0A109UVZ2 [cytoplasm] + pmet_r_2335 [endoplasmic reticulum membrane] -> CoA [endoplasmic reticulum membrane] + phosphatidate (1-16:1, 2-18:1) [endoplasmic reticulum membrane]
   Genes: A0A109UVZ2_9SACH

451. 1-acyl-sn-glycerol-3-phosphate acyltransferase (1-16:1, 2-18:1), ER membrane (No2)
   0.0037037 prot_A0A0X8HRH7 [cytoplasm] + pmet_r_2335 [endoplasmic reticulum membrane] -> CoA [endoplasmic reticulum membrane] + phosphatidate (1-16:1, 2-18:1) [endoplasmic reticulum membrane]
   Genes: A0A0X8HRH7_9SACH

452. glycerol-3-phosphate acyltransferase (18:1), ER membrane, EC 2.3.1.15, 2.3.1.42
   oleoyl-CoA + glycerol 3-phosphate -> CoA + 1-acyl-sn-glycerol 3-phosphate (18:1)  (endoplasmic reticulum membrane)
   Genes: A0A0X8HU49_9SACH

453. 1-acyl-sn-glycerol-3-phosphate acyltransferase (1-18:1, 2-16:1), ER membrane, EC 2.3.1.23, 2.3.1.51
   palmitoleoyl-CoA(4-) + 1-acyl-sn-glycerol 3-phosphate (18:1) -> CoA + phosphatidate (1-18:1, 2-16:1)  (endoplasmic reticulum membrane)
   Genes: A0A0X8HRH7_9SACH

454. 1-acyl-sn-glycerol-3-phosphate acyltransferase (1-18:1, 2-18:1), ER membrane (arm)
   oleoyl-CoA + 1-acyl-sn-glycerol 3-phosphate (18:1) -> pmet_r_2339  (endoplasmic reticulum membrane)
   Genes: A0A109UVZ2_9SACH or A0A0X8HRH7_9SACH

455. 1-acyl-sn-glycerol-3-phosphate acyltransferase (1-18:1, 2-18:1), ER membrane (No1)
   0.0037037 prot_A0A109UVZ2 [cytoplasm] + pmet_r_2339 [endoplasmic reticulum membrane] -> CoA [endoplasmic reticulum membrane] + phosphatidate (1-18:1, 2-18:1) [endoplasmic reticulum membrane]
   Genes: A0A109UVZ2_9SACH

456. 1-acyl-sn-glycerol-3-phosphate acyltransferase (1-18:1, 2-18:1), ER membrane (No2)
   0.0037037 prot_A0A0X8HRH7 [cytoplasm] + pmet_r_2339 [endoplasmic reticulum membrane] -> CoA [endoplasmic reticulum membrane] + phosphatidate (1-18:1, 2-18:1) [endoplasmic reticulum membrane]
   Genes: A0A0X8HRH7_9SACH

457. dihydroxyacetone phosphate acyltransferase (16:1), ER membrane, EC 2.3.1.15, 2.3.1.42
   palmitoleoyl-CoA(4-) + dihydroxyacetone phosphate -> CoA + acylglycerone phosphate (16:1)  (endoplasmic reticulum membrane)
   Genes: A0A0X8HU49_9SACH

458. dihydroxyacetone phosphate acyltransferase (18:1), ER membrane, EC 2.3.1.15, 2.3.1.42
   oleoyl-CoA + dihydroxyacetone phosphate -> CoA + acylglycerone phosphate (18:1)  (endoplasmic reticulum membrane)
   Genes: A0A0X8HU49_9SACH

459. glycerol-3-phosphate acyltransferase (16:0), lipid particle, EC 2.3.1.15, 2.3.1.42
   glycerol 3-phosphate + palmitoyl-CoA -> CoA + 1-acyl-sn-glycerol 3-phosphate (16:0)  (lipid particle)
   Genes: A0A0X8HU49_9SACH

460. 1-acyl-sn-glycerol-3-phosphate acyltransferase (1-16:0, 2-18:1), lipid particle (arm)
   oleoyl-CoA + 1-acyl-sn-glycerol 3-phosphate (16:0) -> pmet_r_2340  (lipid particle)
   Genes: A0A109UVZ2_9SACH or A0A0X8HT89_9SACH

461. 1-acyl-sn-glycerol-3-phosphate acyltransferase (1-16:0, 2-18:1), lipid particle (No1)
   0.0037037 prot_A0A109UVZ2 [cytoplasm] + pmet_r_2340 [lipid particle] -> CoA [lipid particle] + phosphatidate (1-16:0, 2-18:1) [lipid particle]
   Genes: A0A109UVZ2_9SACH

462. 1-acyl-sn-glycerol-3-phosphate acyltransferase (1-16:0, 2-18:1), lipid particle (No2)
   pmet_r_2340 [lipid particle] + 0.00015579 prot_A0A0X8HT89 [cytoplasm] -> CoA [lipid particle] + phosphatidate (1-16:0, 2-18:1) [lipid particle]
   Genes: A0A0X8HT89_9SACH

463. glycerol-3-phosphate acyltransferase (16:1), lipid particle, EC 2.3.1.15, 2.3.1.42
   glycerol 3-phosphate + palmitoleoyl-CoA(4-) -> CoA + 1-acyl-sn-glycerol 3-phosphate (16:1)  (lipid particle)
   Genes: A0A0X8HU49_9SACH

464. 1-acyl-sn-glycerol-3-phosphate acyltransferase (1-16:1, 2-18:1), lipid particle (arm)
   oleoyl-CoA + 1-acyl-sn-glycerol 3-phosphate (16:1) -> pmet_r_2341  (lipid particle)
   Genes: A0A109UVZ2_9SACH or A0A0X8HT89_9SACH

465. 1-acyl-sn-glycerol-3-phosphate acyltransferase (1-16:1, 2-18:1), lipid particle (No1)
   0.0037037 prot_A0A109UVZ2 [cytoplasm] + pmet_r_2341 [lipid particle] -> CoA [lipid particle] + phosphatidate (1-16:1, 2-18:1) [lipid particle]
   Genes: A0A109UVZ2_9SACH